Adenosylcobalamin biosynthesis in Brachyspira intermedia PWS/A

Class: Cofactor biosynthesis. Proteins placed by automatic annotation (unreviewed entries).

Other members. Genes: cbiB (Bint_0499, G0EJD2)
